A KEGG organism pathway
Organism: Oceanirhabdus sp. W0125-5 (Prokaryotes > Bacteria > Clostridia > Oceanirhabdus)
The steps and any description are KEGG's general ones. This genome's genes are matched to them by orthology.

## Reaction sequence 1 (genes listed for only part of it)
Step 1: L-Glutamate => 4-Aminobutanoate. L-Glutamate <=> 4-Aminobutanoate + CO2 (R00261, EC 4.1.1.15). Catalysed by glutamate decarboxylase: OW730_26830.
Step 2: 4-Aminobutanoate <=> Succinate semialdehyde. 4-Aminobutanoate + 2-Oxoglutarate <=> Succinate semialdehyde + L-Glutamate (R01648, EC 2.6.1.19). Catalysed by 4-aminobutyrate aminotransferase: OW730_26010.
Step 3: Succinate semialdehyde => Succinate. Reaction R00713 or R00714. No gene is listed for this step.

## Further reactions
* L-Glutamate <=> Ammonia + 2-Oxoglutarate. L-Glutamate + NADP+ + H2O <=> 2-Oxoglutarate + Ammonia + NADPH + H+ (R00248, EC 1.4.1.13, 1.4.1.4). Catalysed by glutamate dehydrogenase (NADP+): gdhA (OW730_25870), gdhA (OW730_15540), gdhA (OW730_07370); glutamate synthase (NADPH) small chain: OW730_19625, gltA (OW730_07355).
* L-Glutamine + 2-Oxoglutarate => L-Glutamate. 2 L-Glutamate + NADP+ <=> L-Glutamine + 2-Oxoglutarate + NADPH + H+ (R00114, EC 1.4.1.13). Catalysed by glutamate synthase (NADPH) small chain: OW730_19625, gltA.
* L-Glutamate => L-Glutamine. ATP + L-Glutamate + Ammonia <=> ADP + Orthophosphate + L-Glutamine (R00253, EC 6.3.1.2). Catalysed by glutamine synthetase: glnA (OW730_11955), OW730_01085.
* L-Glutamine => Ammonia + L-Glutamate. L-Glutamine + H2O <=> L-Glutamate + Ammonia (R00256, EC 3.5.1.2, 6.3.5.5). Catalysed by glutaminase: glsA (OW730_19650); carbamoyl-phosphate synthase large subunit: OW730_17380, carB (OW730_18635), carB (OW730_03610); carbamoyl-phosphate synthase small subunit: carA (OW730_18640), OW730_03605.
* L-Glutamine => Carbamoyl phosphate. 2 ATP + L-Glutamine + HCO3- + H2O <=> 2 ADP + Orthophosphate + L-Glutamate + Carbamoyl phosphate (R00575, EC 6.3.5.5). Catalysed by carbamoyl-phosphate synthase large subunit: OW730_17380, carB; carbamoyl-phosphate synthase small subunit: carA, OW730_03605.
* L-Glutamine => D-Glucosamine 6-phosphate. L-Glutamine + D-Fructose 6-phosphate <=> L-Glutamate + D-Glucosamine 6-phosphate (R00768, EC 2.6.1.16). Catalysed by glutamine---fructose-6-phosphate transaminase (isomerizing): glmS (OW730_04785).
* L-Glutamine => 5-Phosphoribosylamine. 5-Phosphoribosylamine + Diphosphate + L-Glutamate <=> L-Glutamine + 5-Phospho-alpha-D-ribose 1-diphosphate + H2O (R01072, EC 2.4.2.14). Catalysed by amidophosphoribosyltransferase: purF (OW730_18800), purF (OW730_04725).
* (S)-1-Pyrroline-5-carboxylate <=> L-Glutamate. (S)-1-Pyrroline-5-carboxylate + NAD+ + 2 H2O <=> L-Glutamate + NADH + H+ (R00707, EC 1.2.1.88). Catalysed by 1-pyrroline-5-carboxylate dehydrogenase: pruA (OW730_17910).
* (S)-1-Pyrroline-5-carboxylate <=> L-Glutamate. (S)-1-Pyrroline-5-carboxylate + NADP+ + 2 H2O <=> L-Glutamate + NADPH + H+ (R00708, EC 1.2.1.88). Catalysed by 1-pyrroline-5-carboxylate dehydrogenase: pruA.
* L-Aspartate <=> Oxaloacetate. L-Aspartate + 2-Oxoglutarate <=> Oxaloacetate + L-Glutamate (R00355, EC 2.6.1.1). Catalysed by aspartate aminotransferase: OW730_25895, OW730_14220, OW730_15575.
* L-Aspartate => Oxaloacetate. L-Aspartate + H2O + Oxygen <=> Oxaloacetate + Ammonia + Hydrogen peroxide (R00357, EC 1.4.3.16). Catalysed by L-aspartate oxidase: OW730_22195.
* L-Aspartate => L-Asparagine. ATP + L-Aspartate + Ammonia <=> AMP + Diphosphate + L-Asparagine (R00483, EC 6.3.1.1). Catalysed by aspartate--ammonia ligase: asnA (OW730_13125).
* L-Asparagine => L-Aspartate. L-Asparagine + H2O <=> L-Aspartate + Ammonia (R00485, EC 3.5.1.1). Catalysed by L-asparaginase: OW730_25900, OW730_13810.
* L-Aspartate <=> D-Aspartate (R00491, EC 5.1.1.13). Catalysed by aspartate racemase: OW730_07505.
* L-Aspartate => N6-(1,2-Dicarboxyethyl)-AMP. GTP + IMP + L-Aspartate <=> GDP + Orthophosphate + N6-(1,2-Dicarboxyethyl)-AMP (R01135, EC 6.3.4.4). Catalysed by adenylosuccinate synthase: OW730_02255, OW730_02865.
* N6-(1,2-Dicarboxyethyl)-AMP => Fumarate. N6-(1,2-Dicarboxyethyl)-AMP <=> Fumarate + AMP (R01083, EC 4.3.2.2). Catalysed by adenylosuccinate lyase: purB (OW730_15390).
* L-Aspartate => N-Carbamoyl-L-aspartate. Carbamoyl phosphate + L-Aspartate <=> Orthophosphate + N-Carbamoyl-L-aspartate (R01397, EC 2.1.3.2). Catalysed by aspartate carbamoyltransferase catalytic subunit: pyrB (OW730_09220); aspartate carbamoyltransferase regulatory subunit: OW730_09225.
* L-Aspartate => N-(L-Arginino)succinate. ATP + L-Citrulline + L-Aspartate <=> AMP + Diphosphate + N-(L-Arginino)succinate (R01954, EC 6.3.4.5). Catalysed by argininosuccinate synthase: OW730_18655.
* N-(L-Arginino)succinate => Fumarate. N-(L-Arginino)succinate <=> Fumarate + L-Arginine (R01086, EC 4.3.2.1). Catalysed by argininosuccinate lyase: argH (OW730_18620).

## Compounds on the reference map, across all species
Ammonia; Pyruvate; L-Glutamate; 2-Oxoglutarate; Oxaloacetate; L-Alanine; Succinate; L-Aspartate; L-Glutamine; Fumarate; L-Asparagine; Citrate; Carbamoyl phosphate; Succinate semialdehyde; 4-Aminobutanoate; D-Glucosamine 6-phosphate; D-Aspartate; N-Carbamoyl-L-aspartate; 2-Oxoglutaramate; N-Acetyl-L-aspartate; 2-Oxosuccinamate; 5-Phosphoribosylamine; N-(L-Arginino)succinate; N6-(1,2-Dicarboxyethyl)-AMP; (S)-1-Pyrroline-5-carboxylate; N-Acetylaspartylglutamate; beta-Citryl-L-glutamate; N-Acetylaspartylglutamylglutamate

The pathway described above: Alanine, aspartate and glutamate metabolism - Oceanirhabdus sp. W0125-5
KEGG pathway ocw00250
Class: Metabolism > Amino acid metabolism

## Related pathways
* Glycolysis / Gluconeogenesis; Citrate cycle (TCA cycle); Arginine biosynthesis; Purine metabolism; Pyrimidine metabolism; Glycine, serine and threonine metabolism; Monobactam biosynthesis; Lysine biosynthesis; Arginine and proline metabolism; Histidine metabolism; beta-Alanine metabolism; Cyanoamino acid metabolism; D-Amino acid metabolism; Glutathione metabolism; Amino sugar and nucleotide sugar metabolism; Pyruvate metabolism; Glyoxylate and dicarboxylate metabolism; Butanoate metabolism; C5-Branched dibasic acid metabolism; Nicotinate and nicotinamide metabolism; Pantothenate and CoA biosynthesis; Porphyrin metabolism; Nitrogen metabolism
